# RNA processing > organelle machinery > pre-mRNA splicing > mitochondrial RNA splicing > splicing factor (ABO5)

Organism: Helianthus annuus
Source: MapMan bin assignment (PLAZA 5.0)

Genes assigned to this bin (1):
- HanXRQChr11g0348741

Identifier: 16.11.4.2.3
Parent bin: RNA processing > organelle machinery > pre-mRNA splicing > mitochondrial RNA splicing
